Glycerophospholipid metabolism in Amnibacterium setariae

Class: Membrane lipid metabolism. Proteins placed by automatic annotation (unreviewed entries).

Member: glycerol-3-phosphate dehydrogenase [NAD(P)(+)] (EC 1.1.1.94); glycerol-3-phosphate dehydrogenase (NAD(+)) (EC 1.1.1.8). Genes: gpsA (D1781_13595, A0A3A1U3P5)
  sn-glycerol 3-phosphate + NAD(+) = dihydroxyacetone phosphate + NADH + H(+) [RHEA:11092]
  sn-glycerol 3-phosphate + NADP(+) = dihydroxyacetone phosphate + NADPH + H(+) [RHEA:11096]
